Organism: Phasianus colchicus. Proteins placed by automatic annotation (unreviewed entries).

Member: protein-synthesizing GTPase (EC 3.6.5.3). Genes: GFM1 (A0A669PYM5)
  GTP + H2O = GDP + phosphate + H(+) [RHEA:19669]

Pathway: polypeptide chain elongation (protein biosynthesis) in Phasianus colchicus.
